Organism: Homo sapiens
Evidence: text mining, prediction, high-throughput screens or automatic expansion of pathway diagrams; not curated as such by hand

Text-mined or predicted regulation:
- Transcription factors without a cited paper, each regulates transcription of [this gene product]: CTBP2, SUZ12 [ENCODE-proximal]; CTCF, EGR1, FOXA1, PRDM14, SOX2, STAT1, TFAP2C [PAZAR, DoRothEA confidence D]; HES1, PCGF2 [ReMap, DoRothEA confidence D]

Intercellular roles and location: intracellular, transmembrane

Target: FOXB2
Identifier: Q5VYV0
Protein name: Forkhead box protein B2